A KEGG organism pathway
Organism: Dickeya solani IPO 2222 (Prokaryotes > Bacteria > Enterobacteria > Dickeya)
The steps and any description are KEGG's general ones. This genome's genes are matched to them by orthology.

[Interactions and regulation (reference wiring, genes placed by orthology)]
- A4U42_13310 [ptsI] activates A4U42_13315 [ptsH] by phosphorylation.
- A4U42_13315 [ptsH] activates the complex of A4U42_13305 [crr] + A4U42_00950 [ptsG], A4U42_15205 [nagE], A4U42_13305 [crr], A4U42_10960 [scrA], A4U42_00580 [bglF]/A4U42_04925 [bglF]/A4U42_11070 [bglF], the complex of A4U42_04965 [celB] + A4U42_04955 [celA] + A4U42_04970 [celC], A4U42_09425 [mtlA], the complex of A4U42_20270 [manZ] + A4U42_20265 [manY] + A4U42_20260 [manX] and A4U42_02620 [ulaA]/A4U42_19840 [ulaA] by phosphorylation.
- The complex of A4U42_13305 [crr] + A4U42_00950 [ptsG] is linked to D-Glucose 6-phosphate (relation type not given).
- The complex of A4U42_20270 [manZ] + A4U42_20265 [manY] + A4U42_20260 [manX] is linked to D-Mannose 6-phosphate (relation type not given).
- A4U42_15205 [nagE] is linked to N-Acetyl-D-glucosamine 6-phosphate (relation type not given).
- A4U42_13305 [crr] is linked to Maltose 6'-phosphate/D-Glucose 6-phosphate (relation type not given).
- A4U42_00580 [bglF]/A4U42_04925 [bglF]/A4U42_11070 [bglF] is linked to Arbutin 6-phosphate/Salicin 6-phosphate (relation type not given).
- A4U42_10960 [scrA] is linked to Sucrose 6-phosphate (relation type not given).
- A4U42_13305 [crr] is linked to Arbutin 6-phosphate/Salicin 6-phosphate/6-Phospho-beta-D-glucosyl-(1,4)-D-glucose (relation type not given).
- A4U42_13305 [crr] is linked to N-Acetylmuramic acid 6-phosphate (relation type not given).
- A4U42_13305 [crr] is linked to alpha,alpha'-Trehalose 6-phosphate (relation type not given).
- A4U42_09425 [mtlA] is linked to D-Mannitol 1-phosphate (relation type not given).
- A4U42_02620 [ulaA]/A4U42_19840 [ulaA] is linked to L-Ascorbate 6-phosphate (relation type not given).
- The complex of A4U42_04965 [celB] + A4U42_04955 [celA] + A4U42_04970 [celC] is linked to N,N'-Diacetylchitobiose 6'-phosphate/6-Phospho-beta-D-glucosyl-(1,4)-D-glucose (relation type not given).
- A4U42_13310 [ptsI] activates A4U42_18175 [fruB]/A4U42_13315 [ptsH] by phosphorylation.
- A4U42_18175 [fruB]/A4U42_13315 [ptsH] activates A4U42_18185 [fruA] by phosphorylation.
- D-Glucose is linked to the complex of A4U42_13305 [crr] + A4U42_00950 [ptsG] (relation type not given).
- D-Mannose is linked to the complex of A4U42_20270 [manZ] + A4U42_20265 [manY] + A4U42_20260 [manX] (relation type not given).
- fruK is linked to beta-D-Fructose 1,6-bisphosphate (relation type not given).
- N-Acetyl-D-glucosamine is linked to A4U42_15205 [nagE] (relation type not given).
- Maltose/D-Glucose is linked to A4U42_13305 [crr] (relation type not given).
- A4U42_13800 [ptsP] activates A4U42_10630 [ptsO] by phosphorylation.
- A4U42_10630 [ptsO] activates A4U42_10640 [ptsN] by phosphorylation.
- Sucrose is linked to A4U42_10960 [scrA] (relation type not given).
- Arbutin/Salicin is linked to A4U42_00580 [bglF]/A4U42_04925 [bglF]/A4U42_11070 [bglF] (relation type not given).
- Arbutin/Salicin/Cellobiose is linked to A4U42_13305 [crr] (relation type not given).
- Nitrogen is linked to A4U42_10640 [ptsN] (relation type not given).
- alpha,alpha-Trehalose is linked to A4U42_13305 [crr] (relation type not given).
- N-Acetylmuramate is linked to A4U42_13305 [crr] (relation type not given).
- Mannitol is linked to A4U42_09425 [mtlA] (relation type not given).
- Ascorbate is linked to A4U42_02620 [ulaA]/A4U42_19840 [ulaA] (relation type not given).
- Cellobiose/Chitobiose is linked to the complex of A4U42_04965 [celB] + A4U42_04955 [celA] + A4U42_04970 [celC] (relation type not given).

[Genes]
- A4U42_13310: phosphoenolpyruvate--protein phosphotransferase [K08483; EC 2.7.3.9]
- A4U42_13315: PTS sugar transporter [K02784]
- A4U42_13305: PTS glucose transporter subunit IIA [K02777; EC 2.7.1.-]
- A4U42_00950: PTS glucose-specific subunit IIBC [K02779; EC 2.7.1.199]
- A4U42_15205: PTS glucose transporter subunit IIBC [K02804; EC 2.7.1.193]
- A4U42_10960: PTS sucrose transporter subunit IIBC [K02810; EC 2.7.1.211]
- A4U42_00580: PTS beta-glucoside transporter subunit IIABC [K02757; EC 2.7.1.-]
- A4U42_04925: PTS beta-glucoside transporter subunit EIIBCA [K02757; EC 2.7.1.-]
- A4U42_11070: PTS trehalose transporter subunit IIBC [K02757; EC 2.7.1.-]
- A4U42_09425: PTS mannitol transporter subunit IICBA [K02800; EC 2.7.1.197]
- A4U42_04970: molecular chaperone TorD [K02759; EC 2.7.1.196, 2.7.1.205]
- A4U42_04955: PTS sugar transporter subunit IIB [K02760; EC 2.7.1.196, 2.7.1.205]
- A4U42_04965: PTS lactose transporter subunit IIC [K02761]
- A4U42_20260: PTS mannose transporter subunit EIIAB [K02794; EC 2.7.1.191]
- A4U42_20265: PTS mannose/fructose/sorbose transporter subunit IIC [K02795]
- A4U42_20270: PTS mannose transporter subunit IID [K02796]
- A4U42_02620: sugar-specific permease SgaT/UlaA [K03475]
- A4U42_19840: hypothetical protein [K03475]
- A4U42_18175: bifunctional PTS fructose transporter subunit IIA/HPr protein [K11183; EC 2.7.1.202]
- A4U42_18185: PTS fructose transporter subunit EIIBC [K02770; EC 2.7.1.202]
- fruK (A4U42_18180): 1-phosphofructokinase [K00882; EC 2.7.1.56]
- A4U42_13800: phosphoenolpyruvate--protein phosphotransferase PtsP [K08484; EC 2.7.3.9]
- A4U42_10630: phosphohistidinoprotein-hexose phosphotransferase [K08485]
- A4U42_10640: transcriptional regulator [K02806; EC 2.7.1.-]

Name of this pathway: Phosphotransferase system (PTS) - Dickeya solani IPO 2222
KEGG pathway dso02060
Class: Environmental Information Processing > Membrane transport
